One subsystem of EMBL GEMs Sharpea azabuensis DSM 18934, a genome-scale metabolic model of Sharpea azabuensis DSM 18934: 58 reactions and 13 genes.
The model file names no subsystems; reactions are grouped by the subsystem or pathway that their identifiers have in BiGG, VMH, KEGG or MetaCyc, so a group may be only a fragment of its pathway.

1. 2-acyl-glycerophospho-ethanolamine acyltransferase (n-C14:1)
   2-Acyl-sn-glycero-3-phosphoethanolamine (n-C14:1) + ATP + Tetradecenoate (n-C14:1) -> AMP + Phosphatidylethanolamine (ditetradec-7-enoyl, n-C14:1) + Diphosphate  (cytosol)

2. Lysophospholipase L2 (2-acylglycerophosphoethanolamine, n-C12:0)
   2-Acyl-sn-glycero-3-phosphoethanolamine (n-C12:0) + H2O -> Dodecanoate (n-C12:0) + Sn-Glycero-3-phosphoethanolamine + H+  (cytosol)
   Genes: T529_RS0106100

3. Glycerophosphodiester phosphodiesterase (Glycerophosphoethanolamine), EC 3.1.4.46
   Sn-Glycero-3-phosphoethanolamine + H2O -> Ethanolamine + Glycerol 3-phosphate + H+  (cytosol)
   Genes: T529_RS0106095 or WP_051646844.1 or T529_RS12690

4. Glycerol-3-phosphate acyltransferase (C12:0), EC 2.3.1.15
   Dodecanoyl-ACP (n-C12:0ACP) + Glycerol 3-phosphate -> 1-dodecanoyl-sn-glycerol 3-phosphate + Acyl carrier protein  (cytosol)
   Genes: WP_081823147.1

5. 1-tetradecanoyl-sn-glycerol 3-phosphate O-acyltransferase (n-C12:0), EC 2.3.1.51
   1-dodecanoyl-sn-glycerol 3-phosphate + Dodecanoyl-ACP (n-C12:0ACP) -> Acyl carrier protein + 1,2-didodecanoyl-sn-glycerol 3-phosphate  (cytosol)
   Genes: T529_RS0106345

6. CDP-diacylglycerol synthetase (n-C12:0), EC 2.7.7.41
   CTP + H+ + 1,2-didodecanoyl-sn-glycerol 3-phosphate -> CDP-1,2-didodecanoylglycerol + Diphosphate  (cytosol)
   Genes: T529_RS0105690

7. Phosphatidylserine syntase (n-C12:0), EC 2.7.8.8
   CDP-1,2-didodecanoylglycerol + L-Serine -> CMP + H+ + Phosphatidylserine (didodecanoyl, n-C12:0)  (cytosol)

8. Phosphatidylserine decarboxylase (n-C12:0), EC 4.1.1.65
   H+ + Phosphatidylserine (didodecanoyl, n-C12:0) -> CO2 + Phosphatidylethanolamine (didodecanoyl, n-C12:0)  (cytosol)
   Genes: T529_RS0110590

9. Glycerol-3-phosphate acyltransferase (C14:0), EC 2.3.1.15
   Glycerol 3-phosphate + Myristoyl-ACP (n-C14:0ACP) -> 1-tetradecanoyl-sn-glycerol 3-phosphate + Acyl carrier protein  (cytosol)
   Genes: WP_081823147.1

10. 1-tetradecanoyl-sn-glycerol 3-phosphate O-acyltransferase (n-C14:0), EC 2.3.1.51
   1-tetradecanoyl-sn-glycerol 3-phosphate + Myristoyl-ACP (n-C14:0ACP) -> Acyl carrier protein + 1,2-ditetradecanoyl-sn-glycerol 3-phosphate  (cytosol)
   Genes: T529_RS0106345

11. CDP-diacylglycerol synthetase (n-C14:0), EC 2.7.7.41
   CTP + H+ + 1,2-ditetradecanoyl-sn-glycerol 3-phosphate -> CDP-1,2-ditetradecanoylglycerol + Diphosphate  (cytosol)
   Genes: T529_RS0105690

12. Phosphatidylserine syntase (n-C14:0)
   CDP-1,2-ditetradecanoylglycerol + L-Serine -> CMP + H+ + Phosphatidylserine (ditetradecanoyl, n-C14:0)  (cytosol)

13. Phosphatidylserine decarboxylase (n-C14:0)
   H+ + Phosphatidylserine (ditetradecanoyl, n-C14:0) -> CO2 + Phosphatidylethanolamine (ditetradecanoyl, n-C14:0)  (cytosol)
   Genes: T529_RS0110590

14. Glycerol-3-phosphate acyltransferase (C16:0), EC 2.3.1.15
   Glycerol 3-phosphate + Palmitoyl-ACP (n-C16:0ACP) -> 1-hexadecanoyl-sn-glycerol 3-phosphate + Acyl carrier protein  (cytosol)
   Genes: plsY or WP_081823147.1

15. 1-hexadecanoyl-sn-glycerol 3-phosphate O-acyltransferase (n-C16:0), EC 2.3.1.51
   1-hexadecanoyl-sn-glycerol 3-phosphate + Palmitoyl-ACP (n-C16:0ACP) -> Acyl carrier protein + 1,2-dihexadecanoyl-sn-glycerol 3-phosphate  (cytosol)
   Genes: T529_RS0106345

16. CDP-diacylglycerol synthetase (n-C16:0), EC 2.7.7.41
   CTP + H+ + 1,2-dihexadecanoyl-sn-glycerol 3-phosphate -> CDP-1,2-dihexadecanoylglycerol + Diphosphate  (cytosol)
   Genes: T529_RS0105690

17. Phosphatidylglycerol synthase (n-C16:0), EC 2.7.8.5
   CDP-1,2-dihexadecanoylglycerol + Glycerol 3-phosphate -> CMP + H+ + Phosphatidylglycerophosphate (dihexadecanoyl, n-C16:0)  (cytosol)
   Genes: T529_RS0103765

18. Phosphatidate phosphatase (n-C16:0), EC 3.1.3.4
   H2O + 1,2-dihexadecanoyl-sn-glycerol 3-phosphate -> 1,2-Diacyl-sn-glycerol (dihexadecanoyl, n-C16:0) + Phosphate  (cytosol)

19. Diacylglycerol kinase (n-C16:0), EC 2.7.1.107
   1,2-Diacyl-sn-glycerol (dihexadecanoyl, n-C16:0) + ATP -> ADP + H+ + 1,2-dihexadecanoyl-sn-glycerol 3-phosphate  (cytosol)
   Genes: T529_RS0102670

20. Glycerol-3-phosphate acyltransferase (C16:1), EC 2.3.1.15
   Glycerol 3-phosphate + Cis-hexadec-9-enoyl-[acyl-carrier protein] (n-C16:1) -> 1-hexadec-9-enoyl-sn-glycerol 3-phosphate + Acyl carrier protein  (cytosol)
   Genes: plsY or WP_081823147.1

21. 1-hexadec-7-enoyl-sn-glycerol 3-phosphate O-acyltransferase (n-C16:1), EC 2.3.1.51
   1-hexadec-9-enoyl-sn-glycerol 3-phosphate + Cis-hexadec-9-enoyl-[acyl-carrier protein] (n-C16:1) -> Acyl carrier protein + 1,2-dihexadec-9-enoyl-sn-glycerol 3-phosphate  (cytosol)
   Genes: T529_RS0106345

22. CDP-diacylglycerol synthetase (n-C16:1), EC 2.7.7.41
   CTP + H+ + 1,2-dihexadec-9-enoyl-sn-glycerol 3-phosphate -> CDP-1,2-dihexadec-9-enoylglycerol + Diphosphate  (cytosol)
   Genes: T529_RS0105690

23. Phosphatidylserine syntase (n-C16:1), EC 2.7.8.8
   CDP-1,2-dihexadec-9-enoylglycerol + L-Serine -> CMP + H+ + Phosphatidylserine (dihexadec-9-enoyl, n-C16:1)  (cytosol)

24. Phosphatidylserine decarboxylase (n-C16:1), EC 4.1.1.65
   H+ + Phosphatidylserine (dihexadec-9-enoyl, n-C16:1) -> CO2 + Phosphatidylethanolamine (dihexadec-9enoyl, n-C16:1)  (cytosol)
   Genes: T529_RS0110590

25. Phosphatidate phosphatase (n-C16:1)
   H2O + 1,2-dihexadec-9-enoyl-sn-glycerol 3-phosphate -> 1,2-Diacyl-sn-glycerol (dihexadec-9-enoyl, n-C16:1) + Phosphate  (cytosol)

26. Diacylglycerol kinase (n-C16:1)
   1,2-Diacyl-sn-glycerol (dihexadec-9-enoyl, n-C16:1) + ATP -> ADP + H+ + 1,2-dihexadec-9-enoyl-sn-glycerol 3-phosphate  (cytosol)
   Genes: T529_RS0102670

27. Glycerol-3-phosphate acyltransferase (C18:0), EC 2.3.1.15
   Glycerol 3-phosphate + Octadecanoyl-ACP (n-C18:0ACP) -> 1-octadecanoyl-sn-glycerol 3-phosphate + Acyl carrier protein  (cytosol)
   Genes: plsY or WP_081823147.1

28. 1-octadecanoyl-sn-glycerol 3-phosphate O-acyltransferase (n-C18:0), EC 2.3.1.51
   1-octadecanoyl-sn-glycerol 3-phosphate + Octadecanoyl-ACP (n-C18:0ACP) -> Acyl carrier protein + 1,2-dioctadecanoyl-sn-glycerol 3-phosphate  (cytosol)
   Genes: T529_RS0106345

29. CDP-diacylglycerol synthetase (n-C18:0), EC 2.7.7.41
   CTP + H+ + 1,2-dioctadecanoyl-sn-glycerol 3-phosphate -> CDP-1,2-dioctadecanoylglycerol + Diphosphate  (cytosol)
   Genes: T529_RS0105690

30. Phosphatidylserine syntase (n-C18:0), EC 2.7.8.8
   CDP-1,2-dioctadecanoylglycerol + L-Serine -> CMP + H+ + Phosphatidylserine (dioctadecanoyl, n-C18:0)  (cytosol)

31. Phosphatidylserine decarboxylase (n-C18:0), EC 4.1.1.65
   H+ + Phosphatidylserine (dioctadecanoyl, n-C18:0) -> CO2 + Phosphatidylethanolamine (dioctadecanoyl, n-C18:0)  (cytosol)
   Genes: T529_RS0110590

32. Phosphatidate phosphatase (n-C18:0)
   H2O + 1,2-dioctadecanoyl-sn-glycerol 3-phosphate -> 1,2-Diacyl-sn-glycerol (dioctadecanoyl, n-C18:0) + Phosphate  (cytosol)

33. Diacylglycerol kinase (n-C18:0)
   1,2-Diacyl-sn-glycerol (dioctadecanoyl, n-C18:0) + ATP -> ADP + H+ + 1,2-dioctadecanoyl-sn-glycerol 3-phosphate  (cytosol)
   Genes: T529_RS0102670

34. Glycerol-3-phosphate acyltransferase (C18:1), EC 2.3.1.15
   Glycerol 3-phosphate + Cis-octadec-11-enoyl-[acyl-carrier protein] (n-C18:1) -> 1-octadec-11-enoyl-sn-glycerol 3-phosphate + Acyl carrier protein  (cytosol)
   Genes: plsY or WP_081823147.1

35. 1-octadec-7-enoyl-sn-glycerol 3-phosphate O-acyltransferase (n-C18:1), EC 2.3.1.51
   1-octadec-11-enoyl-sn-glycerol 3-phosphate + Cis-octadec-11-enoyl-[acyl-carrier protein] (n-C18:1) -> Acyl carrier protein + 1,2-dioctadec-11-enoyl-sn-glycerol 3-phosphate  (cytosol)
   Genes: T529_RS0106345

36. CDP-diacylglycerol synthetase (n-C18:1), EC 2.7.7.41
   CTP + H+ + 1,2-dioctadec-11-enoyl-sn-glycerol 3-phosphate -> CDP-1,2-dioctadec-11-enoylglycerol + Diphosphate  (cytosol)
   Genes: T529_RS0105690

37. Phosphatidylserine syntase (n-C18:1), EC 2.7.8.8
   CDP-1,2-dioctadec-11-enoylglycerol + L-Serine -> CMP + H+ + Phosphatidylserine (dioctadec-11-enoyl, n-C18:1)  (cytosol)

38. Phosphatidylserine decarboxylase (n-C18:1), EC 4.1.1.65
   H+ + Phosphatidylserine (dioctadec-11-enoyl, n-C18:1) -> CO2 + Phosphatidylethanolamine (dioctadec-11-enoyl, n-C18:1)  (cytosol)
   Genes: T529_RS0110590

39. Glycerol-3-phosphate dehydrogenase (NAD), EC 1.1.1.94
   Glycerol 3-phosphate + NAD+ <-> Dihydroxyacetone phosphate + H+ + NADH  (cytosol)
   Genes: T529_RS0107070

40. Lysophospholipase L2 (2-acylglycerophosphoethanolamine, n-C14:0)
   2-Acyl-sn-glycero-3-phosphoethanolamine (n-C14:0) + H2O -> Sn-Glycero-3-phosphoethanolamine + H+ + Tetradecanoate (n-C14:0)  (cytosol)
   Genes: T529_RS0106100

41. Lysophospholipase L2 (2-acylglycerophosphoethanolamine, n-C16:1)
   2-Acyl-sn-glycero-3-phosphoethanolamine (n-C16:1) + H2O -> Sn-Glycero-3-phosphoethanolamine + H+ + Hexadecenoate (n-C16:1)  (cytosol)
   Genes: T529_RS0106100

42. Lysophospholipase L2 (2-acylglycerophosphoethanolamine, n-C18:0), EC 3.1.1.5
   2-Acyl-sn-glycero-3-phosphoethanolamine (n-C18:0) + H2O -> Sn-Glycero-3-phosphoethanolamine + H+ + Octadecanoate (n-C18:0)  (cytosol)
   Genes: T529_RS0106565 or T529_RS0106100

43. Lysophospholipase L2 (2-acylglycerophosphoethanolamine, n-C18:1)
   2-Acyl-sn-glycero-3-phosphoethanolamine (n-C18:1) + H2O -> Sn-Glycero-3-phosphoethanolamine + H+ + Octadecenoate (n-C18:1)  (cytosol)
   Genes: T529_RS0106100

44. Lysophospholipase L2 (2-acylglycerophosphoglycerol, n-C16:0)
   2-Acyl-sn-glycero-3-phosphoglycerol (n-C16:0) + H2O -> Glycerophosphoglycerol + H+ + Hexadecanoate (n-C16:0)  (cytosol)
   Genes: T529_RS0106100

45. Glycerophosphodiester phosphodiesterase (Glycerophosphoglycerol), EC 3.1.4.46
   Glycerophosphoglycerol + H2O -> Glycerol + Glycerol 3-phosphate + H+  (cytosol)
   Genes: T529_RS0106095 or WP_051646844.1 or T529_RS12690

46. 2-acyl-glycerophospho-ethanolamine acyltransferase (n-C16:0), EC 2.3.1.40
   2-Acyl-sn-glycero-3-phosphoethanolamine (n-C16:0) + ATP + Hexadecanoate (n-C16:0) -> AMP + Phosphatidylethanolamine (dihexadecanoyl, n-C16:0) + Diphosphate  (cytosol)

47. 2-acyl-glycerophospho-glycerol acyltransferase (n-C16:0)
   2-Acyl-sn-glycero-3-phosphoglycerol (n-C16:0) + ATP + Hexadecanoate (n-C16:0) -> AMP + Phosphatidylglycerol (dihexadecanoyl, n-C16:0) + Diphosphate  (cytosol)

48. Phosphatidylglycerol phosphate phosphatase (periplasm, n-C16:0), EC 3.1.3.27
   H2O + Phosphatidylglycerophosphate (dihexadecanoyl, n-C16:0) -> Phosphatidylglycerol (dihexadecanoyl, n-C16:0) + Phosphate  (periplasm)

49. Phospholipase A1 (phosphatidylglycerol, n-C16:0) (periplasm)
   H2O + Phosphatidylglycerol (dihexadecanoyl, n-C16:0) -> 2-Acyl-sn-glycero-3-phosphoglycerol (n-C16:0) + H+ + Hexadecanoate (n-C16:0)  (periplasm)

50. Phospholipase A1 (phosphatidylethanolamine, n-C12:0) (periplasm)
   H2O + Phosphatidylethanolamine (didodecanoyl, n-C12:0) -> 2-Acyl-sn-glycero-3-phosphoethanolamine (n-C12:0) + Dodecanoate (n-C12:0) + H+  (periplasm)

51. Phospholipase A1 (phosphatidylethanolamine, n-C14:0) (periplasm)
   H2O + Phosphatidylethanolamine (ditetradecanoyl, n-C14:0) -> 2-Acyl-sn-glycero-3-phosphoethanolamine (n-C14:0) + H+ + Tetradecanoate (n-C14:0)  (periplasm)

52. Phospholipase A1 (phosphatidylethanolamine, n-C14:1) (periplasm)
   H2O + Phosphatidylethanolamine (ditetradec-7-enoyl, n-C14:1) -> 2-Acyl-sn-glycero-3-phosphoethanolamine (n-C14:1) + H+ + Tetradecenoate (n-C14:1)  (periplasm)

53. Phospholipase A1 (phosphatidylethanolamine, n-C16:0) (periplasm), EC 3.1.1.32
   H2O + Phosphatidylethanolamine (dihexadecanoyl, n-C16:0) -> 2-Acyl-sn-glycero-3-phosphoethanolamine (n-C16:0) + H+ + Hexadecanoate (n-C16:0)  (periplasm)

54. Phospholipase A1 (phosphatidylethanolamine, n-C16:1) (periplasm)
   H2O + Phosphatidylethanolamine (dihexadec-9enoyl, n-C16:1) -> 2-Acyl-sn-glycero-3-phosphoethanolamine (n-C16:1) + H+ + Hexadecenoate (n-C16:1)  (periplasm)

55. Phospholipase A1 (phosphatidylethanolamine, n-C18:0) (periplasm), EC 3.1.1.32
   H2O + Phosphatidylethanolamine (dioctadecanoyl, n-C18:0) -> 2-Acyl-sn-glycero-3-phosphoethanolamine (n-C18:0) + H+ + Octadecanoate (n-C18:0)  (periplasm)

56. Phospholipase A1 (phosphatidylethanolamine, n-C18:1) (periplasm)
   H2O + Phosphatidylethanolamine (dioctadec-11-enoyl, n-C18:1) -> 2-Acyl-sn-glycero-3-phosphoethanolamine (n-C18:1) + H+ + Octadecenoate (n-C18:1)  (periplasm)

57. Diacylglycerol kinase (n-C14:1)
   1,2-Diacyl-sn-glycerol (ditetradec-7-enoyl, n-C14:1) + ATP -> ADP + H+ + 1,2-ditetradec-7-enoyl-sn-glycerol 3-phosphate  (cytosol)
   Genes: T529_RS0102670

58. Phosphatidate phosphatase (n-C14:1)
   H2O + 1,2-ditetradec-7-enoyl-sn-glycerol 3-phosphate -> 1,2-Diacyl-sn-glycerol (ditetradec-7-enoyl, n-C14:1) + Phosphate  (cytosol)

Genes: T529_RS0106345, T529_RS0102670, T529_RS0105690, WP_081823147.1, plsY, T529_RS0107070, T529_RS0106095, WP_051646844.1, T529_RS12690, T529_RS0106100, T529_RS0106565, T529_RS0103765, T529_RS0110590

Subsystem: Glycerophospholipid metabolism